Menaquinone biosynthesis in Legionella waltersii

Class: Quinol/quinone metabolism. Proteins placed by automatic annotation (unreviewed entries).

Sub-pathway: menaquinol from 1,4-dihydroxy-2-naphthoate
Step 2 of 2: demethylmenaquinone methyltransferase (EC 2.1.1.163); 2-methoxy-6-polyprenyl-1,4-benzoquinol methylase (EC 2.1.1.201). Genes: ubiE_2 (Lwal_2130, A0A0W1A569)
  a 2-demethylmenaquinol + S-adenosyl-L-methionine = a menaquinol + S-adenosyl-L-homocysteine + H(+) [RHEA:42640]
  a 2-methoxy-6-(all-trans-polyprenyl)benzene-1,4-diol + S-adenosyl-L-methionine = a 5-methoxy-2-methyl-3-(all-trans-polyprenyl)benzene-1,4-diol + S-adenosyl-L-homocysteine + H(+) [RHEA:28286]
